Organism: Punica granatum
Source: MapMan bin assignment (PLAZA 5.0)

Genes assigned to this bin (2):
- PGR042G1907
- PGR142G2902

MapMan bin: Cell wall organisation > lignin > monolignol biosynthesis > cinnamyl-alcohol dehydrogenase
Identifier: 21.6.1.8
Parent bin: Cell wall organisation > lignin > monolignol biosynthesis
